One subsystem of EMBL GEMs Domibacillus enclensis NIO 1016, a genome-scale metabolic model of Domibacillus enclensis NIO 1016: 19 reactions and 33 genes.
The model file names no subsystems; reactions are grouped by the subsystem or pathway that their identifiers have in BiGG, VMH, KEGG or MetaCyc, so a group may be only a fragment of its pathway.

reaction | equation | compartment | EC | gene rule | PMID
Alcohol dehydrogenase (ethanol, NADP) | Ethanol + NADP+ ⇌ Acetaldehyde + H+ + NADPH | cytosol | 1.1.1.1, 1.1.1.184, 1.1.1.2 | WP_045850474.1 or WP_045852081.1 | -
Enolase | D-Glycerate 2-phosphate ⇌ H2O + Phosphoenolpyruvate | cytosol | 4.2.1.11 | WP_045850419.1 | -
Pyruvate kinase | ADP + H+ + Phosphoenolpyruvate → ATP + Pyruvate | cytosol | 2.7.1.40 | WP_045852441.1 | -
L-lactate dehydrogenase | L-Lactate + NAD+ ⇌ H+ + NADH + Pyruvate | cytosol | 1.1.1.27 | WP_045850253.1 | -
Pyruvate dehydrogenase | CoA + NAD+ + Pyruvate → Acetyl-CoA + CO2 + NADH | cytosol | 2.3.1.12 | (WP_045849047.1 and WP_045851488.1 and WP_045851490.1) or (WP_045851488.1 and WP_045851489.1 and WP_045851490.1 and WP_045851491.1) | -
Glycine-cleavage complex | NAD+ + Dihydrolipolprotein → H+ + NADH + Lipoylprotein | cytosol | 1.8.1.4 | WP_045851488.1 | -
Phosphoglycerate mutase | D-Glycerate 2-phosphate ⇌ 3-Phospho-D-glycerate | cytosol | 5.4.2.12 | WP_045849694.1 or WP_045851357.1 | -
Fructose-bisphosphate aldolase | D-Fructose 1,6-bisphosphate ⇌ Dihydroxyacetone phosphate + Glyceraldehyde 3-phosphate | cytosol | 4.1.2.13 | WP_045850768.1 or WP_045852557.1 or WP_045852595.1 | -
Triose-phosphate isomerase | Dihydroxyacetone phosphate ⇌ Glyceraldehyde 3-phosphate | cytosol | 5.3.1.1 | WP_045850417.1 | -
Glyceraldehyde-3-phosphate dehydrogenase | Glyceraldehyde 3-phosphate + NAD+ + Phosphate ⇌ 3-Phospho-D-glyceroyl phosphate + H+ + NADH | cytosol | 1.2.1.59 | WP_045850415.1 | -
Glyceraldehyde-3-phosphate dehydrogenase (NAD(P)+) (phosphorylating) | 3-Phospho-D-glyceroyl phosphate + H+ + NADPH → Glyceraldehyde 3-phosphate + NADP+ + Phosphate | cytosol | 1.2.1.59 | WP_045852341.1 | -
Fructose-bisphosphatase | D-Fructose 1,6-bisphosphate + H2O → D-Fructose 6-phosphate + Phosphate | cytosol | 3.1.3.11 | WP_045849286.1 or WP_052698524.1 | -
Phosphofructokinase | ATP + D-Fructose 6-phosphate → ADP + D-Fructose 1,6-bisphosphate + H+ | cytosol | 2.7.1.11 | WP_045852277.1 or WP_045852442.1 | -
Glucose-6-phosphate isomerase | D-Glucose 6-phosphate ⇌ D-Fructose 6-phosphate | cytosol | 5.3.1.9 | WP_045850383.1 | -
Glucose-6-phosphate phosphatase | D-Glucose 6-phosphate + H2O → D-Glucose + Phosphate | cytosol | 3.1.3.9 | WP_045849237.1 | -
Hexokinase (D-glucose:ATP) | ATP + D-Glucose → ADP + D-Glucose 6-phosphate + H+ | cytosol | 2.7.1.2 | WP_045849302.1 or WP_045850971.1 or WP_045851930.1 | -
Glycogen phosphorylase | Glycogen + Phosphate → D-Glucose 1-phosphate | cytosol | - | WP_045852506.1 | -
Glucose-1-phosphate adenylyltransferase | ATP + D-Glucose 1-phosphate + H+ → ADPglucose + Diphosphate | cytosol | 2.7.7.27 | WP_045850726.1 or WP_045852508.1 or WP_045852509.1 | -
Glycogen synthase (ADPGlc) | ADPglucose → ADP + Glycogen + H+ | cytosol | 2.4.1.21 | WP_045851444.1 or WP_045852507.1 | -

Subsystem: Glycolysis / Gluconeogenesis